Organism: Lotus japonicus
Source: MapMan bin assignment (MapMan store resource 543)

Genes assigned to this bin (1):
- lotjagi1g1v0377700

MapMan bin: RNA biosynthesis > DNA-dependent RNA polymerase complexes > RNA polymerase V complex > subunit NRPE2
Identifier: 15.1.5.2
Parent bin: RNA biosynthesis > DNA-dependent RNA polymerase complexes > RNA polymerase V complex
